External stimuli response > light > UV-A/blue light > PLP-mediated photoperception > photoreceptor (PLP)
Physcomitrium patens, MapMan bin assignment (PLAZA 5.0)

Identifier: 26.1.2.4.1
Parent bin: External stimuli response > light > UV-A/blue light > PLP-mediated photoperception

Genes assigned to this bin (2):
- LOC112292499 (protein TWIN LOV 1)
- LOC112287096 (protein TWIN LOV 1)
